Cholesterol biosynthesis in Caenorhabditis tropicalis

Class: Steroid biosynthesis. Proteins placed by automatic annotation (unreviewed entries).

Member: diphosphomevalonate decarboxylase (EC 4.1.1.33). Genes: A0A1I7TSE9
  (R)-5-diphosphomevalonate + ATP = isopentenyl diphosphate + ADP + CO2 + phosphate [RHEA:23732]
